Somatic sex determination
Organism: Pan troglodytes. WikiPathways WP4814.
This pathway was inferred from Homo sapiens pathway WP4814.gpml (WP4814_r136147) with a 92.0% conversion rate.
Classified as: Leydig cell; disorder of sexual development; signaling pathway

This pathway describes the sex determination in a fetus. 
For the male development the SRY gene plays an important role, leading to the SOX9 expression which will then stimulate AMH expression and testis development.
In adults DMRT1 and SOX9 inhibit the FOXL2 gene, maintaining the male sex determination. 
For the female development the WNT4 and RSPO1 signaling pathways lead to beta-catenin accumulation which inhibits SOX9 and the development of ovaries.
In adults, Foxl2 repress Sox9 expression to maintain ovarian identity.

Interactions (the order is not curated; it follows the arrows of the diagram):
1. Genital ridge -> Ovary
2. Genital ridge -> Testis
3. (ZFPM2, WT1, GATA4) stimulates SRY
4. SRY stimulates DHH
5. SRY stimulates SOX8 (stimulated by NR5A1)
6. DHH stimulates Leydig cell
7. Leydig cell stimulates NR5A1
8. NR5A1 stimulates [Steroidigenesis]
9. (WNT4, RSPO1) stimulates CTNNB1
10. CTNNB1 -| SOX9 (stimulated by NR5A1; PMID 27378692)
11. (FGF9, PTGDS) stimulates (SOX9, SOX8)
12. SOX9 stimulates AMH (stimulated by SOX8, WT1, GATA4, NR5A1)
13. DMRT1 -| FOXL2
14. FOXL2 -| SOX9
15. SOX9 -| FOXL2

Genes and proteins (16): ZFPM2, DHH, CTNNB1, FOXL2, SOX9, AMH, WNT4, GATA4, SRY, NR5A1, RSPO1, WT1, SOX8, FGF9, DMRT1, PTGDS

Linked pathways: Steroidigenesis
Diagram labels: XX gonad; XY gonad
References:
- Bashamboo A et al. (2016) Mechanism of Sex Determination in Humans: Insights from Disorders of Sex Development. Sex Dev. PMID 27915330
- Bashamboo A et al. (2016) A recurrent p.Arg92Trp variant in steroidogenic factor-1 (NR5A1) can act as a molecular switch in human sex development. Hum Mol Genet. PMID 27378692